L-serine biosynthesis in Streptomyces paromomycinus

Class: Amino-acid biosynthesis. Proteins placed by automatic annotation (unreviewed entries).

Sub-pathway: L-serine from 3-phospho-D-glycerate
Step 1 of 3: phosphoglycerate dehydrogenase (EC 1.1.1.95); 2-oxoglutarate reductase (EC 1.1.1.399). Genes: GKJPGBOP_02481 (A0A401W0G3)
  (2R)-3-phosphoglycerate + NAD(+) = 3-phosphooxypyruvate + NADH + H(+) [RHEA:12641]
  (R)-2-hydroxyglutarate + NAD(+) = 2-oxoglutarate + NADH + H(+) [RHEA:49612]
Step 2 of 3: phosphoserine transaminase (EC 2.6.1.52). Genes: serC_1 (GKJPGBOP_01613, A0A401VY45), serC_2 (GKJPGBOP_03345, A0A401W2V0)
  O-phospho-L-serine + 2-oxoglutarate = 3-phosphooxypyruvate + L-glutamate [RHEA:14329]
  4-(phosphooxy)-L-threonine + 2-oxoglutarate = (R)-3-hydroxy-2-oxo-4-phosphooxybutanoate + L-glutamate [RHEA:16573]
Step 3 of 3: phosphoserine phosphatase (EC 3.1.3.3). Genes: GKJPGBOP_06554 (A0A401WBW2)
  O-phospho-D-serine + H2O = D-serine + phosphate [RHEA:24873]
  O-phospho-L-serine + H2O = L-serine + phosphate [RHEA:21208]
